Carotenoid biosynthesis - Cupriavidus nantongensis
KEGG pathway cnan00906
Organism: Cupriavidus nantongensis (Prokaryotes > Bacteria > Betaproteobacteria > Cupriavidus)
The steps and any description are KEGG's general ones. This genome's genes are matched to them by orthology.
Class: Metabolism > Metabolism of terpenoids and polyketides

## Lycopene biosynthesis, geranylgeranyl-PP => lycopene (module M00097, complete in this genome)
(1) Geranylgeranyl diphosphate => Prephytoene diphosphate. 2 Geranylgeranyl diphosphate <=> Diphosphate + Prephytoene diphosphate (R02065, EC 2.5.1.32). Catalysed by 15-cis-phytoene synthase: A2G96_10405.
(2) Prephytoene diphosphate => 15-cis-Phytoene. Prephytoene diphosphate <=> Diphosphate + 15-cis-Phytoene (R04218, EC 2.5.1.32). Catalysed by 15-cis-phytoene synthase: A2G96_10405.
(3) 15-cis-Phytoene => 15,9'-dicis-Phytofluene. Reaction R09653. No gene is listed for this step.
(4) 15,9'-dicis-Phytofluene => 9,15,9'-tricis-zeta-Carotene. Reaction R09654. No gene is listed for this step.
(5) 9,15,9'-tricis-zeta-Carotene => 9,9'-dicis-zeta-Carotene. Reaction R09655. No gene is listed for this step.
(6) 9,9'-dicis-zeta-Carotene => 7,9,9'-tricis-Neurosporene. Reaction R09656. No gene is listed for this step.
(7) 7,9,9'-tricis-Neurosporene => 7,9,7',9'-tetracis-Lycopene. Reaction R09658. No gene is listed for this step.
(8) 7,9,7',9'-tetracis-Lycopene => Lycopene. Reaction R07512. No gene is listed for this step.
(9) From the product of step 2: 15-cis-Phytoene => all-trans-Phytofluene. 15-cis-Phytoene + Acceptor <=> all-trans-Phytofluene + Reduced acceptor (R09692, EC 1.3.99.28, 1.3.99.29, 1.3.99.31). Catalysed by phytoene desaturase: A2G96_25965.
(10) all-trans-Phytofluene => all-trans-zeta-Carotene. all-trans-Phytofluene + Acceptor <=> all-trans-zeta-Carotene + Reduced acceptor (R04787, EC 1.3.99.28, 1.3.99.29, 1.3.99.31). Catalysed by phytoene desaturase: A2G96_25965.
(11) all-trans-zeta-Carotene => all-trans-Neurosporene. all-trans-zeta-Carotene + Reduced acceptor + Oxygen <=> all-trans-Neurosporene + 2 H2O + Acceptor (R04798, EC 1.3.99.26, 1.3.99.28, 1.3.99.31). Catalysed by phytoene desaturase: A2G96_25965.
(12) all-trans-Neurosporene => Lycopene. all-trans-Neurosporene + Reduced acceptor + Oxygen <=> Lycopene + Acceptor + 2 H2O (R04800, EC 1.3.99.26, 1.3.99.31). Catalysed by phytoene desaturase: A2G96_25965.

## Further reactions
* Prephytoene diphosphate => 15-cis-Phytoene. Prephytoene diphosphate <=> all-trans-Phytoene + Diphosphate (R07270, EC 2.5.1.32). Catalysed by 15-cis-phytoene synthase: A2G96_10405.

## Modules complete in this genome
* Lycopene biosynthesis, geranylgeranyl-PP => lycopene (M00097)
